Purine metabolism - Granulibacter bethesdensis NIH3.1
KEGG pathway gbc00230
Organism: Granulibacter bethesdensis NIH3.1 (Prokaryotes > Bacteria > Alphaproteobacteria > Granulibacter)
Genes are placed on KEGG's reference pathway by orthology. The organism may not use every step.
Class: Metabolism > Nucleotide metabolism

De novo purine biosynthesis, PRPP + glutamine => IMP (module M00048, complete in this genome):
1) 5-Phospho-alpha-D-ribose 1-diphosphate + L-Glutamine => 5-Phosphoribosylamine. 5-Phosphoribosylamine + Diphosphate + L-Glutamate <=> L-Glutamine + 5-Phospho-alpha-D-ribose 1-diphosphate + H2O (R01072, EC 2.4.2.14). Catalysed by amidophosphoribosyltransferase: GbCGDNIH3_0470.
2) 5-Phosphoribosylamine => 5'-Phosphoribosylglycinamide. ATP + 5-Phosphoribosylamine + Glycine <=> ADP + Orthophosphate + 5'-Phosphoribosylglycinamide (R04144, EC 6.3.4.13). Catalysed by phosphoribosylamine---glycine ligase: GbCGDNIH3_2297.
3) 5'-Phosphoribosylglycinamide => 5'-Phosphoribosyl-N-formylglycinamide. 10-Formyltetrahydrofolate + 5'-Phosphoribosylglycinamide <=> Tetrahydrofolate + 5'-Phosphoribosyl-N-formylglycinamide (R04325, EC 2.1.2.2). Catalysed by phosphoribosylglycinamide formyltransferase 1: GbCGDNIH3_2038.
4) 5'-Phosphoribosyl-N-formylglycinamide => 2-(Formamido)-N1-(5'-phosphoribosyl)acetamidine. ATP + 5'-Phosphoribosyl-N-formylglycinamide + L-Glutamine + H2O <=> ADP + Orthophosphate + 2-(Formamido)-N1-(5'-phosphoribosyl)acetamidine + L-Glutamate (R04463, EC 6.3.5.3). Catalysed by phosphoribosylformylglycinamidine synthase subunit PurS: GbCGDNIH3_1667; phosphoribosylformylglycinamidine synthase subunit PurQ / glutaminase: GbCGDNIH3_1669; phosphoribosylformylglycinamidine synthase subunit PurL: GbCGDNIH3_1670.
5) 2-(Formamido)-N1-(5'-phosphoribosyl)acetamidine => Aminoimidazole ribotide. ATP + 2-(Formamido)-N1-(5'-phosphoribosyl)acetamidine <=> ADP + Orthophosphate + Aminoimidazole ribotide (R04208, EC 6.3.3.1). Catalysed by phosphoribosylformylglycinamidine cyclo-ligase: GbCGDNIH3_2037.
6) Aminoimidazole ribotide => 5-Carboxyamino-1-(5-phospho-D-ribosyl)imidazole. ATP + Aminoimidazole ribotide + HCO3- <=> ADP + Orthophosphate + 5-Carboxyamino-1-(5-phospho-D-ribosyl)imidazole (R07404, EC 6.3.4.18). Catalysed by 5-(carboxyamino)imidazole ribonucleotide synthase: GbCGDNIH3_1365.
7) 5-Carboxyamino-1-(5-phospho-D-ribosyl)imidazole <=> 1-(5-Phospho-D-ribosyl)-5-amino-4-imidazolecarboxylate (R07405, EC 5.4.99.18). Catalysed by 5-(carboxyamino)imidazole ribonucleotide mutase: GbCGDNIH3_1364.
8) 1-(5-Phospho-D-ribosyl)-5-amino-4-imidazolecarboxylate <=> 1-(5'-Phosphoribosyl)-5-amino-4-(N-succinocarboxamide)-imidazole. ATP + 1-(5-Phospho-D-ribosyl)-5-amino-4-imidazolecarboxylate + L-Aspartate <=> ADP + Orthophosphate + 1-(5'-Phosphoribosyl)-5-amino-4-(N-succinocarboxamide)-imidazole (R04591, EC 6.3.2.6). Catalysed by phosphoribosylaminoimidazole-succinocarboxamide synthase: GbCGDNIH3_1666.
9) 1-(5'-Phosphoribosyl)-5-amino-4-(N-succinocarboxamide)-imidazole <=> 1-(5'-Phosphoribosyl)-5-amino-4-imidazolecarboxamide. 1-(5'-Phosphoribosyl)-5-amino-4-(N-succinocarboxamide)-imidazole <=> Fumarate + 1-(5'-Phosphoribosyl)-5-amino-4-imidazolecarboxamide (R04559, EC 4.3.2.2). Catalysed by adenylosuccinate lyase: GbCGDNIH3_1658.
10) 1-(5'-Phosphoribosyl)-5-amino-4-imidazolecarboxamide => 1-(5'-Phosphoribosyl)-5-formamido-4-imidazolecarboxamide. 10-Formyltetrahydrofolate + 1-(5'-Phosphoribosyl)-5-amino-4-imidazolecarboxamide <=> Tetrahydrofolate + 1-(5'-Phosphoribosyl)-5-formamido-4-imidazolecarboxamide (R04560, EC 2.1.2.3). Catalysed by phosphoribosylaminoimidazolecarboxamide formyltransferase / IMP cyclohydrolase: GbCGDNIH3_1647.
11) 1-(5'-Phosphoribosyl)-5-formamido-4-imidazolecarboxamide <=> IMP. IMP + H2O <=> 1-(5'-Phosphoribosyl)-5-formamido-4-imidazolecarboxamide (R01127, EC 3.5.4.10). Catalysed by phosphoribosylaminoimidazolecarboxamide formyltransferase / IMP cyclohydrolase: GbCGDNIH3_1647.

Guanine ribonucleotide biosynthesis, IMP => GDP,GTP (module M00050, complete in this genome):
1) IMP => Xanthosine 5'-phosphate. IMP + NAD+ + H2O <=> Xanthosine 5'-phosphate + NADH + H+ (R01130, EC 1.1.1.205). Catalysed by IMP dehydrogenase: GbCGDNIH3_1147.
2) Xanthosine 5'-phosphate => GMP. ATP + Xanthosine 5'-phosphate + Ammonia <=> AMP + Diphosphate + GMP (R01230, EC 6.3.5.2). Catalysed by GMP synthase (glutamine-hydrolysing): GbCGDNIH3_1150. Alternatively: ATP + Xanthosine 5'-phosphate + L-Glutamine + H2O <=> AMP + Diphosphate + GMP + L-Glutamate (R01231, EC 6.3.5.2). Catalysed by GMP synthase (glutamine-hydrolysing): GbCGDNIH3_1150.
3) GMP <=> GDP. ATP + GMP <=> ADP + GDP (R00332, EC 2.7.4.8). Catalysed by guanylate kinase: GbCGDNIH3_2205.
4) GDP <=> GTP. ATP + GDP <=> ADP + GTP (R00330, EC 2.7.4.6). Catalysed by nucleoside-diphosphate kinase: GbCGDNIH3_2039.

Adenine ribonucleotide biosynthesis, IMP => ADP,ATP (module M00049, complete in this genome):
1) IMP => N6-(1,2-Dicarboxyethyl)-AMP. GTP + IMP + L-Aspartate <=> GDP + Orthophosphate + N6-(1,2-Dicarboxyethyl)-AMP (R01135, EC 6.3.4.4). Catalysed by adenylosuccinate synthase: GbCGDNIH3_0847.
2) N6-(1,2-Dicarboxyethyl)-AMP => AMP. N6-(1,2-Dicarboxyethyl)-AMP <=> Fumarate + AMP (R01083, EC 4.3.2.2). Catalysed by adenylosuccinate lyase: GbCGDNIH3_1658.
3) AMP <=> ADP. ATP + AMP <=> 2 ADP (R00127, EC 2.7.4.3). Catalysed by adenylate kinase: GbCGDNIH3_0575.
4) ADP <=> ATP. ATP + NDP <=> ADP + Nucleoside triphosphate (R00331, EC 2.7.4.6). Catalysed by nucleoside-diphosphate kinase: GbCGDNIH3_2039.

Deoxyribonucleotide biosynthesis, ADP/GDP/CDP/UDP => dATP/dGTP/dCTP/dUTP (module M00053, complete in this genome):
1) ADP => dADP. dADP + Thioredoxin disulfide + H2O <=> Thioredoxin + ADP (R02017, EC 1.17.4.1). Catalysed by ribonucleoside-diphosphate reductase alpha chain: GbCGDNIH3_0887, GbCGDNIH3_1737; ribonucleoside-diphosphate reductase beta chain: GbCGDNIH3_0888.
2) dADP <=> dATP. ATP + dADP <=> ADP + dATP (R01137, EC 2.7.4.6). Catalysed by nucleoside-diphosphate kinase: GbCGDNIH3_2039.
3) New starting compound: GDP => dGDP. dGDP + Thioredoxin disulfide + H2O <=> GDP + Thioredoxin (R02019, EC 1.17.4.1). Catalysed by ribonucleoside-diphosphate reductase alpha chain: GbCGDNIH3_0887, GbCGDNIH3_1737; ribonucleoside-diphosphate reductase beta chain: GbCGDNIH3_0888.
4) dGDP <=> dGTP. ATP + dGDP <=> ADP + dGTP (R01857, EC 2.7.4.6). Catalysed by nucleoside-diphosphate kinase: GbCGDNIH3_2039.
5) New starting compound: CDP => dCDP. dCDP + Thioredoxin disulfide + H2O <=> Thioredoxin + CDP (R02024, EC 1.17.4.1). Catalysed by ribonucleoside-diphosphate reductase alpha chain: GbCGDNIH3_0887, GbCGDNIH3_1737; ribonucleoside-diphosphate reductase beta chain: GbCGDNIH3_0888.
6) dCDP => dCTP. ATP + dCDP <=> ADP + dCTP (R02326, EC 2.7.4.6). Catalysed by nucleoside-diphosphate kinase: GbCGDNIH3_2039.
7) New starting compound: UDP => dUDP. dUDP + Thioredoxin disulfide + H2O <=> Thioredoxin + UDP (R02018, EC 1.17.4.1). Catalysed by ribonucleoside-diphosphate reductase alpha chain: GbCGDNIH3_0887, GbCGDNIH3_1737; ribonucleoside-diphosphate reductase beta chain: GbCGDNIH3_0888.
8) dUDP => dUTP. ATP + dUDP <=> ADP + dUTP (R02331, EC 2.7.4.6). Catalysed by nucleoside-diphosphate kinase: GbCGDNIH3_2039.

Further reactions:
Adenosine => Inosine. Adenosine + H2O <=> Inosine + Ammonia (R01560, EC 3.5.4.4). Catalysed by purine-nucleoside/S-methyl-5'-thioadenosine phosphorylase / adenosine deaminase: GbCGDNIH3_2312.
Inosine <=> Hypoxanthine. Inosine + Orthophosphate <=> Hypoxanthine + alpha-D-Ribose 1-phosphate (R01863, EC 2.4.2.1). Catalysed by purine-nucleoside/S-methyl-5'-thioadenosine phosphorylase / adenosine deaminase: GbCGDNIH3_2312.
5-Hydroxyisourate => 5-Hydroxy-2-oxo-4-ureido-2,5-dihydro-1H-imidazole-5-carboxylate. 5-Hydroxyisourate + H2O <=> 5-Hydroxy-2-oxo-4-ureido-2,5-dihydro-1H-imidazole-5-carboxylate (R06601, EC 3.5.2.17). Catalysed by 5-hydroxyisourate hydrolase: GbCGDNIH3_1243.
5-Hydroxy-2-oxo-4-ureido-2,5-dihydro-1H-imidazole-5-carboxylate => (S)-Allantoin. 5-Hydroxy-2-oxo-4-ureido-2,5-dihydro-1H-imidazole-5-carboxylate <=> (S)-Allantoin + CO2 (R06604, EC 4.1.1.97). Catalysed by 2-oxo-4-hydroxy-4-carboxy-5-ureidoimidazoline decarboxylase: GbCGDNIH3_1242.
(S)-Allantoin <=> Allantoate. (S)-Allantoin + H2O <=> Allantoate (R02425, EC 3.5.2.5). Catalysed by allantoinase: GbCGDNIH3_0418.
Guanosine <=> Guanine. Guanosine + Orthophosphate <=> Guanine + alpha-D-Ribose 1-phosphate (R02147, EC 2.4.2.1). Catalysed by purine-nucleoside/S-methyl-5'-thioadenosine phosphorylase / adenosine deaminase: GbCGDNIH3_2312.
D-Ribose 5-phosphate => 5-Phospho-alpha-D-ribose 1-diphosphate. ATP + D-Ribose 5-phosphate <=> AMP + 5-Phospho-alpha-D-ribose 1-diphosphate (R01049, EC 2.7.6.1). Catalysed by ribose-phosphate pyrophosphokinase: GbCGDNIH3_2314.
1-(5'-Phosphoribosyl)-5-amino-4-imidazolecarboxamide <=> 5-Amino-4-imidazolecarboxyamide. 1-(5'-Phosphoribosyl)-5-amino-4-imidazolecarboxamide + Diphosphate <=> 5-Amino-4-imidazolecarboxyamide + 5-Phospho-alpha-D-ribose 1-diphosphate (R04378, EC 2.4.2.7). Catalysed by adenine phosphoribosyltransferase: GbCGDNIH3_0336.
dAMP <=> dADP. ATP + dAMP <=> ADP + dADP (R01547, EC 2.7.4.3). Catalysed by adenylate kinase: GbCGDNIH3_0575.
AMP <=> Adenine. AMP + Diphosphate <=> Adenine + 5-Phospho-alpha-D-ribose 1-diphosphate (R00190, EC 2.4.2.7). Catalysed by adenine phosphoribosyltransferase: GbCGDNIH3_0336.
Adenosine <=> Adenine. Adenosine + Orthophosphate <=> Adenine + alpha-D-Ribose 1-phosphate (R01561, EC 2.4.2.1). Catalysed by purine-nucleoside/S-methyl-5'-thioadenosine phosphorylase / adenosine deaminase: GbCGDNIH3_2312.
Xanthine => Xanthosine 5'-phosphate. Xanthosine 5'-phosphate + Diphosphate <=> Xanthine + 5-Phospho-alpha-D-ribose 1-diphosphate (R02142, EC 2.4.2.22). Catalysed by xanthine phosphoribosyltransferase: GbCGDNIH3_1116.
Urea => HCO3- + Ammonia. Urea + 2 H2O <=> HCO3- + 2 Ammonia (R13420, EC 3.5.1.5). Catalysed by urease subunit alpha: GbCGDNIH3_2164; urease subunit beta: GbCGDNIH3_2163; urease subunit gamma: GbCGDNIH3_2162.
ATP => AMP. ATP + H2O <=> AMP + Diphosphate (R00087, EC 3.6.1.9). Catalysed by nucleoside triphosphate diphosphatase: GbCGDNIH3_1126.
ATP => 3',5'-Cyclic AMP. ATP <=> 3',5'-Cyclic AMP + Diphosphate (R00089, EC 4.6.1.1). Catalysed by adenylate cyclase: GbCGDNIH3_1422.
Guanine => GMP. GMP + Diphosphate <=> Guanine + 5-Phospho-alpha-D-ribose 1-diphosphate (R01229, EC 2.4.2.22). Catalysed by xanthine phosphoribosyltransferase: GbCGDNIH3_1116.
dGTP => dGMP. dGTP + H2O <=> dGMP + Diphosphate (R01855, EC 3.6.1.-). Catalysed by XTP/dITP diphosphohydrolase: GbCGDNIH3_0026.
dGMP <=> dGDP. ATP + dGMP <=> ADP + dGDP (R02090, EC 2.7.4.8). Catalysed by guanylate kinase: GbCGDNIH3_2205.
N6-Succino-2-amino-2'-deoxyadenylate => dZMP. N6-Succino-2-amino-2'-deoxyadenylate <=> dZMP + Fumarate (R12851, EC 4.3.2.2). Catalysed by adenylosuccinate lyase: GbCGDNIH3_1658.
dZMP => dZDP. dZMP + ATP <=> dZDP + ADP (R12852, EC 2.7.4.8). Catalysed by guanylate kinase: GbCGDNIH3_2205.
dZDP => dZTP. dZDP + ATP <=> dZTP + ADP (R12853, EC 2.7.4.6). Catalysed by nucleoside-diphosphate kinase: GbCGDNIH3_2039.
dGTP => Deoxyguanosine. dGTP + H2O <=> Deoxyguanosine + Triphosphate (R01856, EC 3.1.5.1). Catalysed by dGTPase: GbCGDNIH3_1261.
GTP => GMP. GTP + H2O <=> GMP + Diphosphate (R00426, EC 3.6.1.9). Catalysed by nucleoside triphosphate diphosphatase: GbCGDNIH3_1126.
GTP => Guanosine 3'-diphosphate 5'-triphosphate. ATP + GTP <=> AMP + Guanosine 3'-diphosphate 5'-triphosphate (R00429, EC 2.7.6.5). Catalysed by GTP diphosphokinase / guanosine-3',5'-bis(diphosphate) 3'-diphosphatase: GbCGDNIH3_0989.
Guanosine 3'-diphosphate 5'-triphosphate <=> Guanosine 3',5'-bis(diphosphate). Guanosine 3'-diphosphate 5'-triphosphate + H2O <=> Guanosine 3',5'-bis(diphosphate) + Orthophosphate (R03409, EC 3.6.1.11, 3.6.1.40). Catalysed by exopolyphosphatase / guanosine-5'-triphosphate,3'-diphosphate pyrophosphatase: GbCGDNIH3_0209, GbCGDNIH3_1145.
Guanosine 3',5'-bis(diphosphate) <=> GDP. Guanosine 3',5'-bis(diphosphate) + H2O <=> GDP + Diphosphate (R00336, EC 3.1.7.2). Catalysed by GTP diphosphokinase / guanosine-3',5'-bis(diphosphate) 3'-diphosphatase: GbCGDNIH3_0989.
GTP => 3',5'-Cyclic GMP. GTP <=> 3',5'-Cyclic GMP + Diphosphate (R00434, EC 4.6.1.1). Catalysed by adenylate cyclase: GbCGDNIH3_1422.
IDP <=> ITP. ATP + IDP <=> ADP + ITP (R00722, EC 2.7.4.6). Catalysed by nucleoside-diphosphate kinase: GbCGDNIH3_2039.
ITP => IMP. ITP + H2O <=> IMP + Diphosphate (R00720, EC 3.6.1.66). Catalysed by XTP/dITP diphosphohydrolase: GbCGDNIH3_0026; nucleoside triphosphate diphosphatase: GbCGDNIH3_1126.
XTP => Xanthosine 5'-phosphate. XTP + H2O <=> Xanthosine 5'-phosphate + Diphosphate (R02720, EC 3.6.1.66). Catalysed by XTP/dITP diphosphohydrolase: GbCGDNIH3_0026.
dIDP <=> dITP. ATP + dIDP <=> ADP + dITP (R03530, EC 2.7.4.6). Catalysed by nucleoside-diphosphate kinase: GbCGDNIH3_2039.
dITP => 2'-Deoxyinosine 5'-phosphate. dITP + H2O <=> 2'-Deoxyinosine 5'-phosphate + Diphosphate (R03531, EC 3.6.1.66). Catalysed by XTP/dITP diphosphohydrolase: GbCGDNIH3_0026.
2',3'-Cyclic AMP => 3'-AMP. 2',3'-Cyclic AMP + H2O <=> 3'-AMP (R03537, EC 3.1.4.16). Catalysed by 2',3'-cyclic-nucleotide 2'-phosphodiesterase: GbCGDNIH3_1096.
2',3'-Cyclic GMP => Guanosine 3'-phosphate. 2',3'-Cyclic GMP + H2O <=> Guanosine 3'-phosphate (R05135, EC 3.1.4.16). Catalysed by 2',3'-cyclic-nucleotide 2'-phosphodiesterase: GbCGDNIH3_1096.
Sulfate => Adenylyl sulfate. ATP + Sulfate <=> Diphosphate + Adenylyl sulfate (R00529, EC 2.7.7.4). Catalysed by bifunctional enzyme CysN/CysC: GbCGDNIH3_2160; sulfate adenylyltransferase subunit 2: GbCGDNIH3_1847.
Adenylyl sulfate => 3'-Phosphoadenylyl sulfate. ATP + Adenylyl sulfate <=> ADP + 3'-Phosphoadenylyl sulfate (R00509, EC 2.7.1.25). Catalysed by bifunctional enzyme CysN/CysC: GbCGDNIH3_2160.

Modules complete in this genome:
De novo purine biosynthesis, PRPP + glutamine => IMP (M00048)
Adenine ribonucleotide biosynthesis, IMP => ADP,ATP (M00049)
Guanine ribonucleotide biosynthesis, IMP => GDP,GTP (M00050)
Deoxyribonucleotide biosynthesis, ADP/GDP/CDP/UDP => dATP/dGTP/dCTP/dUTP (M00053)
PRPP biosynthesis, ribose-5P => PRPP (M00005)
